superpathway of geranylgeranyldiphosphate biosynthesis I (via mevalonate)

Organism: Panicum virgatum
Source: SwitchgrassCyc enzyme list, placed on PMN pathways by enzyme name (computationally predicted pathway/genome database)

Steps:
[trans, trans-farnesyl diphosphate biosynthesis]
1. prenyl diphosphate <=> 3-methylbut-3-en-1-yl diphosphate (EC 5.3.3.2; IPPISOM-RXN)
   enzyme: isopentenyl-diphosphate Delta-isomerase, encoded by Pavir.2KG468100, Pavir.2KG188000, Pavir.3NG140904, Pavir.3KG126836, Pavir.1KG532000, Pavir.2NG525509, Pavir.2NG525506
2. prenyl diphosphate + 3-methylbut-3-en-1-yl diphosphate => geranyl diphosphate + diphosphate (EC 2.5.1.1; GPPSYN-RXN)
   enzyme: geranyl diphosphate synthase, encoded by Pavir.6NG209512, Pavir.2KG508300, Pavir.6KG090300, Pavir.2NG557903
3. geranyl diphosphate + 3-methylbut-3-en-1-yl diphosphate => (2E,6E)-farnesyl diphosphate + diphosphate (EC 2.5.1.10; FPPSYN-RXN)
   enzyme: farnesyl diphosphate synthase, encoded by Pavir.7KG428100, Pavir.7KG428000, Pavir.6NG209512, Pavir.2KG508300, Pavir.5NG447400, Pavir.5NG449120, Pavir.5NG447500, Pavir.5NG448680, Pavir.3NG258012, Pavir.3KG385200, Pavir.7NG390800, Pavir.5KG495200, Pavir.7NG390900, Pavir.5KG493500, Pavir.2NG557903
   follows step 1
[geranylgeranyl diphosphate biosynthesis]
4. (2E,6E)-farnesyl diphosphate + 3-methylbut-3-en-1-yl diphosphate => geranylgeranyl diphosphate + diphosphate (EC 2.5.1.29; FARNESYLTRANSTRANSFERASE-RXN)
   enzyme: geranylgeranyl diphosphate synthase, encoded by Pavir.6NG209512, Pavir.2KG508300, Pavir.1NG394900, Pavir.5NG447400, Pavir.5NG189243, Pavir.5NG447700, Pavir.5NG449120, Pavir.5NG447500, Pavir.5NG448680, Pavir.3NG258012, Pavir.3KG385200, Pavir.3KG207800, Pavir.1KG437800, Pavir.1KG437300, Pavir.5KG495200, Pavir.5KG158307, Pavir.5KG493500, Pavir.5KG158300, Pavir.2NG557903
[mevalonate pathway I]
5. 2 acetyl-CoA <=> acetoacetyl-CoA + coenzyme A (EC 2.3.1.16, 2.3.1.9; ACETYL-COA-ACETYLTRANSFER-RXN)
   enzyme: acetyl-CoA acetyltransferase, encoded by Pavir.3NG033800, Pavir.5NG149700, Pavir.3KG056500, Pavir.5KG145000
6. acetoacetyl-CoA + H2O + acetyl-CoA => H+ + coenzyme A + (S)-3-hydroxy-3-methylglutaryl-CoA (EC 2.3.3.10; HYDROXYMETHYLGLUTARYL-COA-SYNTHASE-RXN)
   enzyme: hydroxymethyl glutaryl-CoA synthase, encoded by Pavir.2KG375796, Pavir.3NG238301, Pavir.9KG569500, Pavir.1KG358800, Pavir.5KG521200, Pavir.9NG779700, Pavir.2NG444000
7. 2 H+ + 2 NADPH + (S)-3-hydroxy-3-methylglutaryl-CoA <=> 2 NADP+ + coenzyme A + (R)-mevalonate (EC 1.1.1.34; 1.1.1.34-RXN)
   enzyme: hydroxymethylglutaryl-CoA reductase, encoded by Pavir.2KG411490, Pavir.6NG311400, Pavir.1NG457700, Pavir.6KG362900, Pavir.1KG475800, Pavir.2NG404300
8. (R)-mevalonate + ATP <=> H+ + (R)-5-phosphomevalonate + ADP (EC 2.7.1.36; MEVALONATE-KINASE-RXN)
   enzyme: mevalonate kinase, encoded by Pavir.5NG328200, Pavir.5KG305500
9. (R)-5-phosphomevalonate + ATP <=> (R)-mevalonate diphosphate + ADP (EC 2.7.4.2; PHOSPHOMEVALONATE-KINASE-RXN)
   enzyme: phosphomevalonate kinase, encoded by Pavir.9KG519400, Pavir.9NG567500
10. (R)-mevalonate diphosphate + ATP => phosphate + CO2 + 3-methylbut-3-en-1-yl diphosphate + ADP (EC 4.1.1.33; DIPHOSPHOMEVALONTE-DECARBOXYLASE-RXN)
   enzyme: diphosphomevalonate decarboxylase, encoded by Pavir.1NG507500, Pavir.3NG283500, Pavir.3KG536566, Pavir.1KG517400, Pavir.9NG032700

Genes (57): Pavir.2KG468100, Pavir.2KG188000, Pavir.3NG140904, Pavir.3KG126836, Pavir.1KG532000, Pavir.2NG525509, Pavir.2NG525506, Pavir.6NG209512, Pavir.2KG508300, Pavir.6KG090300, Pavir.2NG557903, Pavir.7KG428100, Pavir.7KG428000, Pavir.5NG447400, Pavir.5NG449120, Pavir.5NG447500, Pavir.5NG448680, Pavir.3NG258012, Pavir.3KG385200, Pavir.7NG390800, Pavir.5KG495200, Pavir.7NG390900, Pavir.5KG493500, Pavir.1NG394900, Pavir.5NG189243, Pavir.5NG447700, Pavir.3KG207800, Pavir.1KG437800, Pavir.1KG437300, Pavir.5KG158307, Pavir.5KG158300, Pavir.3NG033800, Pavir.5NG149700, Pavir.3KG056500, Pavir.5KG145000, Pavir.2KG375796, Pavir.3NG238301, Pavir.9KG569500, Pavir.1KG358800, Pavir.5KG521200, Pavir.9NG779700, Pavir.2NG444000, Pavir.2KG411490, Pavir.6NG311400, Pavir.1NG457700, Pavir.6KG362900, Pavir.1KG475800, Pavir.2NG404300, Pavir.5NG328200, Pavir.5KG305500, Pavir.9KG519400, Pavir.9NG567500, Pavir.1NG507500, Pavir.3NG283500, Pavir.3KG536566, Pavir.1KG517400, Pavir.9NG032700

Identifier: PWY-5910
Synonyms: GGPP biosynthesis
Pathway class: Diterpenoid Biosynthesis; Geranylgeranyl Diphosphate Biosynthesis
Sub-pathways: geranylgeranyl diphosphate biosynthesis; trans, trans-farnesyl diphosphate biosynthesis; mevalonate pathway I
Linked pathways: geranylgeranyl diphosphate -> geranylgeranyl diphosphate + a protein that ends with a CaaL sequence => a geranylgeranylated protein that ends with a CaaL sequence + diphosphate -> geranylgeranyl diphosphate + a protein that ends with a CaaL sequence => a geranylgeranylated protein that ends with a CaaL sequence + diphosphate
Evidence in the reference record: computational

Summary (from the reference record of this pathway):
Geranylgeranyl diphosphate (also known as geranylgeranyl pyrophosphate, or GGPP) is a crucial compound involved in the biosynthesis of a number of classes of metabolites and geranylgeranyl diphosphate is also used in posttranslational modifications of proteins (geranylgeranylation) which is important for membrane adhesion as well as the function of some proteins [PMID 11500541, 16183844]. In Arabidopsis, GGPP can be made in the cytosol, via mevalonate (depicted in this pathway), or in the plastid, via MEP, (shown in superpathway of geranylgeranyl diphosphate biosynthesis II (via MEP)). The GGPP made in these different locations has different fates. In plants, cytosolic GGPP is mainly used in the geranylgeranylation of proteins [PMID 12427975]. The GGPP synthesized in the plastids is an intermediate in the biosynthesis of essentail compounds such as chlorophylls, carotenoids, tocopherols, plastoquinones, and gibberellins [PMID 12427975], as well as a variety of secondary metabolites. GGPP may be synthesized from (2E,6E)-farnesyl diphosphate either by dedicated enzymes, such as the farnesyltranstransferase of Saccharomyces cerevisiae S288C, or by the action of polyprenyl transferases such as the solanesyl diphosphate synthase from Rhodobacter capsulatus or octaprenyl diphosphate synthase from Escherichia coli K12. It should be noted that the building blocks for (2E,6E)-farnesyl diphosphate are synthesized in different organisms by different pathways. While most eukaryotes and some bacteria use the mevalonate pathway I, most bacteria, as well as green algae utilize the methylerythritol phosphate pathway I (as described in the two superpathways superpathway of geranylgeranyldiphosphate biosynthesis I (via mevalonate) and superpathway of geranylgeranyl diphosphate biosynthesis II (via MEP)).
